Cysteine and methionine metabolism - Oceanicola sp. D3
KEGG pathway ocd00270
Organism: Oceanicola sp. D3 (Prokaryotes > Bacteria > Alphaproteobacteria > Oceanicola)
Projected from a reference pathway through KEGG orthologs, so not all of it need apply to this organism.
Only part of this genome's gene assignments is listed here.
Class: Metabolism > Amino acid metabolism

## Cysteine biosynthesis, serine => cysteine (module M00021, complete in this genome)
1. L-Serine <=> O-Acetyl-L-serine. L-Serine + Acetyl-CoA <=> O-Acetyl-L-serine + CoA (R00586, EC 2.3.1.30). Catalysed by serine O-acetyltransferase: cysE (FHY55_11245).
2. O-Acetyl-L-serine + Hydrogen sulfide => L-Cysteine. O-Acetyl-L-serine + Hydrogen sulfide <=> L-Cysteine + Acetate (R00897, EC 2.5.1.47). Catalysed by cysteine synthase: FHY55_13025.

## Methionine biosynthesis, aspartate => homoserine => methionine (module M00017, partly present)
1. L-Aspartate => 4-Phospho-L-aspartate. ATP + L-Aspartate <=> ADP + 4-Phospho-L-aspartate (R00480, EC 2.7.2.4). Catalysed by aspartate kinase: FHY55_06915, FHY55_07855.
2. 4-Phospho-L-aspartate => L-Aspartate 4-semialdehyde. L-Aspartate 4-semialdehyde + Orthophosphate + NADP+ <=> 4-Phospho-L-aspartate + NADPH + H+ (R02291, EC 1.2.1.11). Catalysed by aspartate-semialdehyde dehydrogenase: FHY55_03580.
3. L-Aspartate 4-semialdehyde <=> L-Homoserine. L-Homoserine + NAD+ <=> L-Aspartate 4-semialdehyde + NADH + H+ (R01773, EC 1.1.1.3). Catalysed by homoserine dehydrogenase: FHY55_13650. Alternatively: L-Homoserine + NADP+ <=> L-Aspartate 4-semialdehyde + NADPH + H+ (R01775, EC 1.1.1.3). Catalysed by homoserine dehydrogenase: FHY55_13650.
4. L-Homoserine <=> O-Succinyl-L-homoserine. Succinyl-CoA + L-Homoserine <=> CoA + O-Succinyl-L-homoserine (R01777, EC 2.3.1.46). Catalysed by homoserine O-succinyltransferase/O-acetyltransferase: FHY55_09935.
5. O-Succinyl-L-homoserine => L-Cystathionine. Reaction R03260.
6. From the product of step 3: L-Homoserine => O-Phospho-L-homoserine. Reaction R01771.
7. O-Phospho-L-homoserine => L-Cystathionine. Reaction R13363.
8. L-Cystathionine => L-Homocysteine. L-Cystathionine + H2O <=> L-Homocysteine + Ammonia + Pyruvate (R01286, EC 4.4.1.13). Catalysed by cysteine-S-conjugate beta-lyase: FHY55_05045.
9. L-Homocysteine => L-Methionine. 5-Methyltetrahydrofolate + L-Homocysteine <=> Tetrahydrofolate + L-Methionine (R00946, EC 2.1.1.13). Catalysed by 5-methyltetrahydrofolate--homocysteine methyltransferase: FHY55_09650, bmt (FHY55_09760).

## Methionine degradation (module M00035, partly present)
1. L-Methionine => S-Adenosyl-L-methionine. Orthophosphate + Diphosphate + S-Adenosyl-L-methionine <=> ATP + L-Methionine + H2O (R00177, EC 2.5.1.6). Catalysed by S-adenosylmethionine synthetase: FHY55_04380.
2. S-Adenosyl-L-methionine => S-Adenosyl-L-homocysteine. Reaction R04858.
3. S-Adenosyl-L-homocysteine => L-Homocysteine. S-Adenosyl-L-homocysteine + H2O <=> Adenosine + L-Homocysteine (R00192, EC 3.13.2.1). Catalysed by adenosylhomocysteinase: FHY55_01670.
4. L-Serine + L-Homocysteine => L-Cystathionine. Reaction R01290.

## Further reactions
- 5'-Methylthioadenosine => S-Methyl-5-thio-D-ribose 1-phosphate. 5'-Methylthioadenosine + Orthophosphate <=> Adenine + S-Methyl-5-thio-D-ribose 1-phosphate (R01402, EC 2.4.2.28). Catalysed by 5'-methylthioadenosine phosphorylase: FHY55_06880; purine-nucleoside/S-methyl-5'-thioadenosine phosphorylase / adenosine deaminase: pgeF (FHY55_17285).
- L-Cystathionine <=> L-Cysteine. L-Cystathionine + H2O <=> L-Cysteine + Ammonia + 2-Oxobutanoate (R01001, EC 4.4.1.1). Catalysed by cystathionine gamma-lyase: FHY55_10095.
- Methanethiol => L-Methionine. O-Acetyl-L-homoserine + Methanethiol <=> L-Methionine + Acetate (R00651, EC 2.5.1.49). Catalysed by O-acetylhomoserine (thiol)-lyase: FHY55_07485.
- S-Adenosyl-L-methionine => N-Acyl-L-homoserine lactone + 5'-Methylthioadenosine. Acyl-[acyl-carrier protein] + S-Adenosyl-L-methionine <=> Acyl-carrier protein + 5'-Methylthioadenosine + N-Acyl-L-homoserine lactone (R08940, EC 2.3.1.184). Catalysed by acyl homoserine lactone synthase: FHY55_02580, FHY55_12695; acyl homoserine lactone synthase: FHY55_05970.
- L-Homocysteine => L-Methionine. Betaine + L-Homocysteine <=> N,N-Dimethylglycine + L-Methionine (R02821, EC 2.1.1.5). Catalysed by betaine-homocysteine S-methyltransferase: FHY55_16660.
- L-Homoserine => O-Acetyl-L-homoserine. Acetyl-CoA + L-Homoserine <=> CoA + O-Acetyl-L-homoserine (R01776, EC 2.3.1.31). Catalysed by homoserine O-succinyltransferase/O-acetyltransferase: FHY55_09935.
- O-Acetyl-L-homoserine => L-Homocysteine. O-Acetyl-L-homoserine + Hydrogen sulfide <=> L-Homocysteine + Acetate (R01287, EC 2.5.1.49). Catalysed by O-acetylhomoserine (thiol)-lyase: FHY55_07485.
- O-Acetyl-L-homoserine => L-Homocysteine. O-Acetyl-L-homoserine + Thiosulfate + Thioredoxin + H+ <=> L-Homocysteine + Sulfite + Thioredoxin disulfide + Acetate (R02026). Catalysed by O-acetylhomoserine (thiol)-lyase: FHY55_07485.
- 2-Oxobutanoate <=> (S)-2-Aminobutanoate. (S)-2-Aminobutanoate + 2-Oxoglutarate <=> 2-Oxobutanoate + L-Glutamate (R10991, EC 2.6.1.42). Catalysed by branched-chain amino acid aminotransferase: FHY55_01040, FHY55_01420, FHY55_19865.
- (S)-2-Aminobutanoate => gamma-L-Glutamyl-L-2-aminobutyrate. ATP + L-Glutamate + (S)-2-Aminobutanoate <=> ADP + Orthophosphate + gamma-L-Glutamyl-L-2-aminobutyrate (R10993, EC 6.3.2.2). Catalysed by glutamate---cysteine ligase: FHY55_00565.
- O-Succinyl-L-homoserine => L-Homocysteine. O-Succinyl-L-homoserine + Hydrogen sulfide <=> L-Homocysteine + Succinate (R01288, EC 2.5.1.-). Catalysed by O-succinylhomoserine sulfhydrylase: metZ (FHY55_14765).
- L-Cysteine <=> Pyruvate. L-Cysteine + H2O <=> Hydrogen sulfide + Pyruvate + Ammonia (R00782, EC 4.4.1.1, 4.4.1.13). Catalysed by cystathionine gamma-lyase: FHY55_10095; cysteine-S-conjugate beta-lyase: FHY55_05045.
- 3-Sulfino-L-alanine => 3-Sulfinylpyruvate. 3-Sulfino-L-alanine + 2-Oxoglutarate <=> 3-Sulfinylpyruvate + L-Glutamate (R02619, EC 2.6.1.1). Catalysed by aspartate aminotransferase: FHY55_07175; aspartate aminotransferase: FHY55_03835.
- Mercaptopyruvate => 3-Mercaptolactate. 3-Mercaptolactate + NAD+ <=> Mercaptopyruvate + NADH + H+ (R03104, EC 1.1.1.27). Catalysed by L-lactate dehydrogenase: FHY55_20315.
- Mercaptopyruvate => Pyruvate. Mercaptopyruvate + Thioredoxin <=> Hydrogen sulfide + Pyruvate + Thioredoxin disulfide (R03105, EC 2.8.1.2). Catalysed by thiosulfate/3-mercaptopyruvate sulfurtransferase: sseA (FHY55_03840).
- L-Cysteine <=> Mercaptopyruvate. L-Cysteine + 2-Oxoglutarate <=> Mercaptopyruvate + Glutamate (R00896, EC 2.6.1.1). Catalysed by aspartate aminotransferase: FHY55_07175; aspartate aminotransferase: FHY55_03835.
- L-Cysteate <=> 3-Sulfopyruvate. L-Cysteate + 2-Oxoglutarate <=> 3-Sulfopyruvate + L-Glutamate (R02433, EC 2.6.1.1). Catalysed by aspartate aminotransferase: FHY55_07175; aspartate aminotransferase: FHY55_03835.
- L-Cystine => Thiocysteine. L-Cystine + H2O <=> Pyruvate + Ammonia + Thiocysteine (R02408, EC 4.4.1.1, 4.4.1.13). Catalysed by cystathionine gamma-lyase: FHY55_10095; cysteine-S-conjugate beta-lyase: FHY55_05045.
- L-Serine => Dehydroalanine. L-Serine <=> Dehydroalanine + H2O (R00590, EC 4.3.1.17). Catalysed by L-serine dehydratase: FHY55_15505.
- O-Phospho-L-serine <=> 3-Phosphonooxypyruvate. O-Phospho-L-serine + 2-Oxoglutarate <=> 3-Phosphonooxypyruvate + L-Glutamate (R04173, EC 2.6.1.52). Catalysed by phosphoserine aminotransferase: FHY55_20310.
- 3-Phosphonooxypyruvate <=> 3-Phospho-D-glycerate. 3-Phospho-D-glycerate + NAD+ <=> 3-Phosphonooxypyruvate + NADH + H+ (R01513, EC 1.1.1.95). Catalysed by D-3-phosphoglycerate dehydrogenase / 2-oxoglutarate reductase: FHY55_13925, FHY55_20305.
- O-Phospho-L-serine => L-Cysteine. O-Phospho-L-serine + Hydrogen sulfide <=> L-Cysteine + Orthophosphate (R07274, EC 2.5.1.47). Catalysed by cysteine synthase: FHY55_13025.
- L-Methionine S-oxide => L-Methionine. L-Methionine + Thioredoxin disulfide + H2O <=> L-Methionine S-oxide + Thioredoxin (R02025, EC 1.8.4.14). Catalysed by L-methionine (R)-S-oxide reductase: FHY55_00050.
- (2R)-3-Sulfolactate <=> 3-Sulfopyruvate. (2R)-3-Sulfolactate + NAD+ <=> 3-Sulfopyruvate + NADH + H+ (R07136, EC 1.1.1.37). Catalysed by malate dehydrogenase: mdh (FHY55_05840).

## Modules complete in this genome
- Cysteine biosynthesis, serine => cysteine (M00021)
